Folate biosynthesis in Tsukamurella paurometabola DSM 20162

Genome GCF_000092225.1 (Actinomycetota); 8 of 9 orthologous groups present.

- FolE, GTP cyclohydrolase I (COG0302; EC 3.5.4.16): TPAU_RS02760 (WP_013125242.1, 198 aa)
  GTP + H2O = 7,8-dihydroneopterin 3'-triphosphate + formate + H(+)
- NIF3, GTP cyclohydrolase II (COG0327; EC 3.5.4.16): TPAU_RS13560 (WP_013127324.1, 373 aa)
  GTP + H2O = 7,8-dihydroneopterin 3'-triphosphate + formate + H(+)
- PhoA, Alkaline phosphatase (COG1785; EC 3.1.3.1): TPAU_RS20090 (WP_041945323.1, 491 aa)
  a phosphate monoester + H2O = an alcohol + phosphate
- FolB, Dihydroneopterin aldolase (COG1539; EC 4.1.2.25): TPAU_RS02770 (WP_013125244.1, 127 aa)
  7,8-dihydroneopterin = 6-hydroxymethyl-7,8-dihydropterin + glycolaldehyde
- FolK, 7,8-dihydro-6-hydroxymethylpterin-pyrophosphokinase (COG0801; EC 2.7.6.3): TPAU_RS02775 (WP_013125245.1, 162 aa)
  6-hydroxymethyl-7,8-dihydropterin + ATP = (7,8-dihydropterin-6-yl)methyl diphosphate + AMP + H(+)
- FolP, Dihydropteroate synthase (COG0294; EC 2.5.1.15): TPAU_RS02765 (WP_041944639.1, 270 aa), TPAU_RS23420 (WP_245537888.1, 270 aa)
  (7,8-dihydropterin-6-yl)methyl diphosphate + 4-aminobenzoate = 7,8-dihydropteroate + diphosphate
- FolC, Folylpolyglutamate synthase/Dihydrofolate synthase (COG0285; EC 6.3.2.12;EC 6.3.2.17): TPAU_RS01500 (WP_245537948.1, 388 aa), TPAU_RS07380 (WP_013126130.1, 471 aa)
  7,8-dihydropteroate + L-glutamate + ATP = 7,8-dihydrofolate + ADP + phosphate + H(+); (6S)-5,6,7,8-tetrahydrofolyl-(gamma-L-Glu)(n) + L-glutamate + ATP = (6S)-5,6,7,8-tetrahydrofolyl-(gamma-L-Glu)(n+1) + ADP + phosphate + H(+)
- FolA, Dihydrofolate reductase (COG0262; EC 1.5.1.3): TPAU_RS05245 (WP_013125722.1, 218 aa), TPAU_RS08825 (WP_013126407.1, 158 aa), TPAU_RS12585 (WP_013127139.1, 189 aa), TPAU_RS14480 (WP_013127503.1, 181 aa), TPAU_RS15800 (WP_013127752.1, 188 aa), TPAU_RS19355 (WP_013128442.1, 180 aa)
  (6S)-5,6,7,8-tetrahydrofolate + NADP(+) = 7,8-dihydrofolate + NADPH + H(+)
Not found in this genome: FolE2 (COG1469)
